Pathway: Lysine biosynthesis - Aminipila butyrica
KEGG pathway abut00300
Organism: Aminipila butyrica (Prokaryotes > Bacteria > Clostridia > Aminipila)
Genes are placed on KEGG's reference pathway by orthology. The organism may not use every step.
Class: Metabolism > Amino acid metabolism

Lysine biosynthesis, DAP dehydrogenase pathway, aspartate => lysine (module M00526, complete in this genome):
1) L-Aspartate => 4-Phospho-L-aspartate. ATP + L-Aspartate <=> ADP + 4-Phospho-L-aspartate (R00480, EC 2.7.2.4). Catalysed by aspartate kinase: Ami103574_14945.
2) 4-Phospho-L-aspartate => L-Aspartate 4-semialdehyde. L-Aspartate 4-semialdehyde + Orthophosphate + NADP+ <=> 4-Phospho-L-aspartate + NADPH + H+ (R02291, EC 1.2.1.11). Catalysed by aspartate-semialdehyde dehydrogenase: asd (Ami103574_08585).
3) L-Aspartate 4-semialdehyde => (2S,4S)-4-Hydroxy-2,3,4,5-tetrahydrodipicolinate. L-Aspartate 4-semialdehyde + Pyruvate <=> (2S,4S)-4-Hydroxy-2,3,4,5-tetrahydrodipicolinate + H2O (R10147, EC 4.3.3.7). Catalysed by 4-hydroxy-tetrahydrodipicolinate synthase: Ami103574_08580, Ami103574_11390.
4) (2S,4S)-4-Hydroxy-2,3,4,5-tetrahydrodipicolinate => 2,3,4,5-Tetrahydrodipicolinate. 2,3,4,5-Tetrahydrodipicolinate + NAD+ + H2O <=> (2S,4S)-4-Hydroxy-2,3,4,5-tetrahydrodipicolinate + NADH + H+ (R04198, EC 1.17.1.8). Catalysed by 4-hydroxy-tetrahydrodipicolinate reductase: dapB (Ami103574_03700), Ami103574_11395. Alternatively: 2,3,4,5-Tetrahydrodipicolinate + NADP+ + H2O <=> (2S,4S)-4-Hydroxy-2,3,4,5-tetrahydrodipicolinate + NADPH + H+ (R04199, EC 1.17.1.8). Catalysed by 4-hydroxy-tetrahydrodipicolinate reductase: dapB, Ami103574_11395.
5) 2,3,4,5-Tetrahydrodipicolinate => L-2-Amino-6-oxoheptanedioate. L-2-Amino-6-oxoheptanedioate <=> 2,3,4,5-Tetrahydrodipicolinate + H2O (R04336). Non-enzymatic.
6) L-2-Amino-6-oxoheptanedioate <=> meso-2,6-Diaminoheptanedioate. meso-2,6-Diaminoheptanedioate + NADP+ + H2O <=> L-2-Amino-6-oxoheptanedioate + Ammonia + NADPH + H+ (R02755, EC 1.4.1.16). Catalysed by diaminopimelate dehydrogenase: Ami103574_11400.
7) meso-2,6-Diaminoheptanedioate => L-Lysine. meso-2,6-Diaminoheptanedioate <=> L-Lysine + CO2 (R00451, EC 4.1.1.20). Catalysed by diaminopimelate decarboxylase: lysA (Ami103574_00015), lysA (Ami103574_15595).

Further reactions:
- N-Succinyl-LL-2,6-diaminoheptanedioate => LL-2,6-Diaminoheptanedioate. N-Succinyl-LL-2,6-diaminoheptanedioate + H2O <=> Succinate + LL-2,6-Diaminoheptanedioate (R02734, EC 3.5.1.18). Catalysed by succinyl-diaminopimelate desuccinylase: pepV (Ami103574_14425).
- L-Lysine <=> (2R,3R)-3-Methylornithine (R10010, EC 5.4.99.58). Catalysed by methylornithine synthase: pylB (Ami103574_12095).
- (2R,3R)-3-Methylornithine + L-Lysine => (2R,3R)-3-Methylornithinyl-N6-lysine. L-Lysine + (2R,3R)-3-Methylornithine + ATP <=> (2R,3R)-3-Methylornithinyl-N6-lysine + Products of ATP breakdown (R10011, EC 6.3.2.59). Catalysed by 3-methylornithine--L-lysine ligase: pylC (Ami103574_12090).
- (2R,3R)-3-Methylornithinyl-N6-lysine => (2R,3R)-3-Methylglutamyl-5-semialdehyde-N6-lysine. (2R,3R)-3-Methylornithinyl-N6-lysine + NAD+ + H2O <=> (2R,3R)-3-Methylglutamyl-5-semialdehyde-N6-lysine + Ammonia + NADH + H+ (R10012, EC 1.4.1.-). Catalysed by 3-methylornithyl-N6-L-lysine dehydrogenase: pylD (Ami103574_13115).
- meso-2,6-Diaminoheptanedioate => UDP-N-acetylmuramoyl-L-alanyl-gamma-D-glutamyl-meso-2,6-diaminopimelate. ATP + UDP-N-acetylmuramoyl-L-alanyl-D-glutamate + meso-2,6-Diaminoheptanedioate <=> ADP + Orthophosphate + UDP-N-acetylmuramoyl-L-alanyl-gamma-D-glutamyl-meso-2,6-diaminopimelate (R02788, EC 6.3.2.13). Catalysed by UDP-N-acetylmuramoyl-L-alanyl-D-glutamate--2,6-diaminopimelate ligase: Ami103574_12705.
- UDP-N-acetylmuramoyl-L-alanyl-gamma-D-glutamyl-meso-2,6-diaminopimelate => UDP-N-acetylmuramoyl-L-alanyl-D-glutamyl-6-carboxy-L-lysyl-D-alanyl-D-alanine. ATP + UDP-N-acetylmuramoyl-L-alanyl-gamma-D-glutamyl-meso-2,6-diaminopimelate + D-Alanyl-D-alanine <=> ADP + Orthophosphate + UDP-N-acetylmuramoyl-L-alanyl-D-glutamyl-6-carboxy-L-lysyl-D-alanyl-D-alanine (R04617, EC 6.3.2.10). Catalysed by UDP-N-acetylmuramoyl-tripeptide--D-alanyl-D-alanine ligase: Ami103574_12700.
- L-Homoserine <=> L-Aspartate 4-semialdehyde. L-Homoserine + NAD+ <=> L-Aspartate 4-semialdehyde + NADH + H+ (R01773, EC 1.1.1.3). Catalysed by homoserine dehydrogenase: Ami103574_09720, Ami103574_12080.
- L-Homoserine <=> L-Aspartate 4-semialdehyde. L-Homoserine + NADP+ <=> L-Aspartate 4-semialdehyde + NADPH + H+ (R01775, EC 1.1.1.3). Catalysed by homoserine dehydrogenase: Ami103574_09720, Ami103574_12080.

Modules complete in this genome:
- Lysine biosynthesis, DAP dehydrogenase pathway, aspartate => lysine (M00526)
